A KEGG organism pathway
Organism: Cupriavidus pauculus (Prokaryotes > Bacteria > Betaproteobacteria > Cupriavidus)
The steps and any description are KEGG's general ones. This genome's genes are matched to them by orthology.

[Reactions]
* trans,trans-Farnesyl diphosphate => Presqualene diphosphate. 2 trans,trans-Farnesyl diphosphate <=> Diphosphate + Presqualene diphosphate (R00702, EC 2.5.1.21). Catalysed by farnesyl-diphosphate farnesyltransferase: EHF44_21120.
* Presqualene diphosphate => Squalene. Presqualene diphosphate + NADPH + H+ <=> Diphosphate + Squalene + NADP+ (R02872, EC 2.5.1.21). Catalysed by farnesyl-diphosphate farnesyltransferase: EHF44_21120.

[Compounds on the reference map, across all species]
Cholesterol; trans,trans-Farnesyl diphosphate; Squalene; (S)-2,3-Epoxysqualene; 7-Dehydrocholesterol; Lathosterol; Calcidiol; Calcitriol; Ergosterol; Lanosterol; beta-Sitosterol; Campesterol; Desmosterol; Cycloartenol; Obtusifoliol; Cycloeucalenol; Cholesterol ester; Presqualene diphosphate; 5alpha-Cholest-8-en-3beta-ol; Fecosterol; 4alpha-Methylzymosterol; 7-Dehydrodesmosterol; 14-Demethyllanosterol; 24,25-Dihydrolanosterol; Zymosterol; 5alpha-Cholesta-7,24-dien-3beta-ol; Ergosta-5,7,22,24(28)-tetraen-3beta-ol; Vitamin D2; Stigmasterol; Vitamin D3; Secalciferol; Brassicasterol; Isofucosterol; 24-Methylidenecycloartanol; 4,4-Dimethyl-5alpha-cholesta-8,14,24-trien-3beta-ol; 4alpha-Methyl-5alpha-ergosta-8,14,24(28)-trien-3beta-ol; 24-Methylenelophenol; 24-Ethylidenelophenol; 4alpha-Methylfecosterol; Episterol; 5-Dehydroepisterol; 24-Methylenecholesterol; Delta7-Avenasterol; 5-Dehydroavenasterol; 4alpha-Methylzymosterol-4-carboxylate; 3-Keto-4-methylzymosterol; 4,4-Dimethyl-5alpha-cholesta-8-en-3beta-ol; Calcitetrol; 24-epi-Campesterol; 4alpha-Carboxy-5alpha-cholesta-8,24-dien-3beta-ol; 3beta-Hydroxy-4beta,14alpha-dimethyl-9beta,19-cyclo-5alpha-ergost-24(24(1))-en-4alpha-carboxylate; 3beta-Hydroxyergosta-7,24(24(1))-dien-4alpha-carboxylate; 4alpha-Carboxy-stigmasta-7,24(24(1))-dien-3beta-ol; Cycloeucalenone; Episterone; Avenastenone; Zymosterone

This pathway is Steroid biosynthesis - Cupriavidus pauculus.
KEGG pathway cpau00100
Class: Metabolism > Lipid metabolism

[Related pathways]
* Terpenoid backbone biosynthesis
